SRR22360824_bin.21 (ParkinsonLab/Chicken_microbiome): methylerythritol phosphate pathway II
Organism: Candidatus Gallimonas gallistercoris
13 reactions and 14 genes.

reaction | equation | compartment | EC | gene rule | PMID
rxn03907_c0: CTP: 2-C-Methyl-D-erythritol 4-phosphate cytidylyltransferase | CTP + 2-C-methyl-D-erythritol4-phosphate <=> PPi + 4--cytidine5-diphospho-2-C-methyl-D-erythritol | cytosol | 2.7.7.60 | - | -
rxn03908_c0: ATP:4-(Cytidine 5'-diphospho)-2-C-methyl-D-erythritol 2-phosphotransferase | ATP + 4--cytidine5-diphospho-2-C-methyl-D-erythritol => H+ + ADP + 2-phospho-4--cytidine5-diphospho-2-C-methyl-D-erythritol | cytosol | 2.7.1.148 | k141_204485_19453_21201 | -
rxn03910_c0: 2-Phospho-4-(cytidine 5'-diphospho)-2-C-methyl-D-erythritol CMP-lyase (cyclizing) | 2-phospho-4--cytidine5-diphospho-2-C-methyl-D-erythritol => CMP + 2-C-methyl-D-erythritol2-4-cyclodiphosphate | cytosol | 4.6.1.12 | k141_22634_2654_1110 | -
rxn06991_c0: (E)-4-hydroxy-3-methylbut-2-en-1-yl-diphosphate:protein-disulfide | 2-C-methyl-D-erythritol2-4-cyclodiphosphate + Protein dithiol => H2O + 1-Hydroxy-2-methyl-2-butenyl 4-diphosphate + Protein disulfide | cytosol | 1.17.7.1, 1.17.4.3 | k141_213539_8364_7189 | -
rxn04113_c0: isopentenyl-diphosphate:NAD(P)+ oxidoreductase | H+ + NADPH + 1-Hydroxy-2-methyl-2-butenyl 4-diphosphate => H2O + NADP + Isopentenyldiphosphate | cytosol | 1.17.7.4, 1.17.1.2 | k141_157253_510_2474 | -
rxn00830_c0: Isopentenyl-diphosphate delta3-delta2-isomerase | Isopentenyldiphosphate <=> DMAPP | cytosol | 5.3.3.2 | k141_196407_1715_3226 | -
rxn08352_c0: 1-hydroxy-2-methyl-2-(E)-butenyl 4-diphosphate reductase (dmpp) | H2O + NAD + DMAPP => H+ + NADH + 1-Hydroxy-2-methyl-2-butenyl 4-diphosphate | cytosol | 1.17.7.4, 1.17.1.2 | k141_40304_6482_5022 | -
rxn04996_c0: dimethyallyl diphosphate:NADP+ oxidoreductase | H+ + NADPH + 1-Hydroxy-2-methyl-2-butenyl 4-diphosphate => H2O + NADP + DMAPP | cytosol | 1.17.7.4, 1.17.1.2 | k141_178841_3082_1925 or k141_190338_402_1583 | -
rxn08756_c0: isopentenyl-diphosphate:NAD+ oxidoreductase | H+ + NADH + 1-Hydroxy-2-methyl-2-butenyl 4-diphosphate => H2O + NAD + Isopentenyldiphosphate | cytosol | 1.17.7.4, 1.17.1.2 | k141_199738_2154_46 | -
rxn26477_c0: (E)-4-hydroxy-3-methylbut-2-enyl-diphosphate synthase | 2 H+ + 2-C-methyl-D-erythritol2-4-cyclodiphosphate + 2 Reducedferredoxin => H2O + 1-Hydroxy-2-methyl-2-butenyl 4-diphosphate + 2 Oxidizedferredoxin | cytosol | 1.17.7.3 | k141_112103_2132_201 | -
rxn03909_c0: 1-Deoxy-D-xylulose-5-phosphate pyruvate-lyase (carboxylating) | Pyruvate + H+ + Glyceraldehyde3-phosphate => CO2 + 1-deoxy-D-xylulose5-phosphate | cytosol | 2.2.1.7, 4.1.3.37 | k141_82023_2228_1200 | -
rxn03958_c0: 1-Deoxy-D-xylulose-5-phosphate isomeroreductase | NADP + 2-C-methyl-D-erythritol4-phosphate <=> H+ + NADPH + 1-deoxy-D-xylulose5-phosphate | cytosol | 1.1.1.267 | k141_156831_2366_1680 | -
rxn13773_c0: Isopentenyl phosphate isomerase | Isopentenyl phosphate <=> DMAP | cytosol | 5.3.3.2 | k141_103010_10220_9294 or k141_138224_5198_6034 | -

Genes: k141_196407_1715_3226, k141_204485_19453_21201, k141_82023_2228_1200, k141_22634_2654_1110, k141_156831_2366_1680, k141_157253_510_2474, k141_178841_3082_1925, k141_190338_402_1583, k141_213539_8364_7189, k141_40304_6482_5022, k141_199738_2154_46, k141_103010_10220_9294, k141_138224_5198_6034, k141_112103_2132_201